# Clade-specific metabolism > Brassicaceae > glucosinolate biosynthesis > benzenic and indolic core structure

Organism: Glycine max
Source: MapMan bin assignment (PLAZA 5.0)

Clade-specific metabolism > Brassicaceae > glucosinolate biosynthesis > benzenic and indolic core structure > glutathione S-transferase (5):
GST24, LOC100809406, GSTF5, LOC100819783, GSTF13

Identifier: 30.1.1.6
Parent bin: Clade-specific metabolism > Brassicaceae > glucosinolate biosynthesis
Child terms with annotated genes: Clade-specific metabolism > Brassicaceae > glucosinolate biosynthesis > benzenic and indolic core structure > glutathione S-transferase (5)
